A KEGG organism pathway
Organism: Hymenobacter volaticus (Prokaryotes > Bacteria > Bacteroidota > Hymenobacter)
The steps and any description are KEGG's general ones. This genome's genes are matched to them by orthology.

## Reactions
L-Alanine <=> D-Alanine (R00401, EC 5.1.1.1). Catalysed by Alr-MurF fusion protein: MUN86_01870.
D-Glutamine => D-Glutamate. D-Glutamine + H2O <=> D-Glutamate + Ammonia (R01579, EC 3.5.1.2). Catalysed by phosphoribosylformylglycinamidine synthase subunit PurQ / glutaminase: MUN86_20865.
D-Glutamate => UDP-N-acetylmuramoyl-L-alanyl-D-glutamate. ATP + UDP-N-acetylmuramoyl-L-alanine + D-Glutamate <=> ADP + Orthophosphate + UDP-N-acetylmuramoyl-L-alanyl-D-glutamate (R02783, EC 6.3.2.9). Catalysed by UDP-N-acetylmuramoylalanine--D-glutamate ligase: murD (MUN86_06430).
N-Acetyl-D-glutamate <=> N-Acetyl-L-glutamate (R13097, EC 5.1.1.25). Catalysed by L-Ala-D/L-Glu epimerase / N-acetyl-D-glutamate racemase: MUN86_05775.
L-Glutamate <=> D-Glutamate (R00260, EC 5.1.1.3). Catalysed by glutamate racemase: murI (MUN86_15215).
LL-2,6-Diaminoheptanedioate <=> meso-2,6-Diaminoheptanedioate (R02735, EC 5.1.1.7). Catalysed by diaminopimelate epimerase: dapF (MUN86_19135).
meso-2,6-Diaminoheptanedioate => L-Lysine. meso-2,6-Diaminoheptanedioate <=> L-Lysine + CO2 (R00451, EC 4.1.1.20). Catalysed by diaminopimelate decarboxylase: lysA (MUN86_07210).

The pathway described above: D-Amino acid metabolism - Hymenobacter volaticus
KEGG pathway hvl00470
Class: Metabolism > Metabolism of other amino acids
